Organism: Melaminivora suipulveris. Proteins placed by automatic annotation (unreviewed entries).

Sub-pathway: CMP-3-deoxy-D-manno-octulosonate from 3-deoxy-D-manno-octulosonate and CTP
Step 1 of 1: 3-deoxy-manno-octulosonate cytidylyltransferase (EC 2.7.7.38). Genes: kdsB (C6568_01665, A0A2R3Q8K0)
  3-deoxy-alpha-D-manno-oct-2-ulosonate + CTP = CMP-3-deoxy-beta-D-manno-octulosonate + diphosphate [RHEA:23448]

Pathway: CMP-3-deoxy-D-manno-octulosonate biosynthesis (nucleotide-sugar biosynthesis) in Melaminivora suipulveris.
